MapMan bin: Protein homeostasis > ubiquitin-proteasome system > ubiquitin-fold protein conjugation > ubiquitin conjugation (ubiquitylation) > polyubiquitination
Species: Zoysia japonica ssp. nagirizaki
Database: MapMan bin assignment (PLAZA 5.0)
Identifier: 19.2.2.1.5
Parent bin: Protein homeostasis > ubiquitin-proteasome system > ubiquitin-fold protein conjugation > ubiquitin conjugation (ubiquitylation)
Child terms with annotated genes: Protein homeostasis > ubiquitin-proteasome system > ubiquitin-fold protein conjugation > ubiquitin conjugation (ubiquitylation) > polyubiquitination > Ubc13-Uev1 conjugating E2 complex (8); Protein homeostasis > ubiquitin-proteasome system > ubiquitin-fold protein conjugation > ubiquitin conjugation (ubiquitylation) > polyubiquitination > ligating E3 protein (RGLG) (5)

Protein homeostasis > ubiquitin-proteasome system > ubiquitin-fold protein conjugation > ubiquitin conjugation (ubiquitylation) > polyubiquitination > Ubc13-Uev1 conjugating E2 complex (8):
Zjn_sc00050.1.g02910.1.sm.mkhc, Zjn_sc00025.1.g04270.1.am.mkhc, Zjn_sc00009.1.g07130.1.am.mkhc, Zjn_sc00023.1.g06910.1.am.mk, Zjn_sc00138.1.g01050.1.sm.mkhc, Zjn_sc00014.1.g01920.1.sm.mkhc, Zjn_sc00013.1.g02040.1.sm.mkhc, Zjn_sc00047.1.g00650.1.sm.mkhc

Protein homeostasis > ubiquitin-proteasome system > ubiquitin-fold protein conjugation > ubiquitin conjugation (ubiquitylation) > polyubiquitination > ligating E3 protein (RGLG) (5):
- Zjn_sc00009.1.g03290.1.sm.mkhc
- Zjn_sc00034.1.g03730.1.sm.mkhc
- Zjn_sc00041.1.g01440.1.sm.mkhc
- Zjn_sc00071.1.g01440.1.am.mkhc
- Zjn_sc00135.1.g00030.1.am.mkhc
